Protein homeostasis > proteolysis > serine-type peptidase activities > S10-class serine carboxypeptidase (SCPL)
Eucalyptus grandis, MapMan bin assignment (PLAZA 5.0)

Identifier: 19.4.2.2
Parent bin: Protein homeostasis > proteolysis > serine-type peptidase activities

Genes assigned to this bin (107):
LOC104418642, Eucgr.L01610, Eucgr.L02794, LOC104415256, LOC104421221, LOC104449629, LOC104414342, LOC104418645, LOC104416295, LOC104418646, LOC104416517, LOC104418647, LOC104453012, Eucgr.L03288, LOC104443876, LOC104433722, LOC104453072, Eucgr.L01547, Eucgr.J00374, LOC104421611, Eucgr.G01198, LOC104435951, Eucgr.J00372, LOC104416611, LOC104454589,
Eucgr.C01655, LOC104453014, LOC104453069, LOC104425935, Eucgr.C00333, Eucgr.F00022, LOC104423379, LOC104456482, LOC104454591, LOC108954648, LOC104455131, Eucgr.H01620, LOC104454010, LOC104455198, LOC104454205, LOC104443865, Eucgr.G00901, LOC104420343, Eucgr.L03348, Eucgr.G03287, Eucgr.I01039, LOC104420475, LOC104456945, LOC104454249, LOC104429759,
LOC104423382, Eucgr.H01401, LOC104441052, LOC104455759, LOC104430270, LOC104455761, LOC104455955, LOC104433998, LOC104443899, LOC104418648, LOC104453066, Eucgr.B03914, LOC104455951, LOC104453073, LOC104414825, LOC104418644, LOC104454593, LOC104456944, LOC104436031, LOC104437310, LOC104415259, LOC104453015, LOC104435950, LOC104434032, LOC104437409,
Eucgr.J02128, LOC104418640, LOC104453008, Eucgr.F01166, LOC104443906, Eucgr.D00682, LOC104427825, LOC104453061, LOC104455760, LOC104429703, LOC104429758, Eucgr.H01397, LOC104427701, LOC104453712, LOC104454586, LOC104425936, LOC104427700, LOC104454615, Eucgr.I01034, Eucgr.J00369, LOC104453085, Eucgr.G01232, LOC104414326, LOC104454204, Eucgr.G01200,
LOC104422024, LOC104453010, LOC104415258, LOC104457082, LOC104453062, Eucgr.G03292, LOC104449249
